L-methionine biosynthesis via de novo pathway in Aureicoccus marinus

Class: Amino-acid biosynthesis. Proteins placed by automatic annotation (unreviewed entries).

Sub-pathway: L-homoserine from L-aspartate
Step 1 of 3: aspartate kinase (EC 2.7.2.4). Genes: BST99_10075 (A0A2S7T8P1)
  L-aspartate + ATP = 4-phospho-L-aspartate + ADP [RHEA:23776]
Step 2 of 3: aspartate-semialdehyde dehydrogenase (EC 1.2.1.11). Genes: asd (BST99_11765, A0A2S7T9I5)
  L-aspartate 4-semialdehyde + phosphate + NADP(+) = 4-phospho-L-aspartate + NADPH + H(+) [RHEA:24284]
